Organism: Saccharopolyspora shandongensis. Proteins placed by automatic annotation (unreviewed entries).

Sub-pathway: N(2)-acetyl-L-ornithine from L-glutamate
Step 1 of 4: amino-acid N-acetyltransferase (EC 2.3.1.1); glutamate N-acetyltransferase (EC 2.3.1.35). Genes: argJ (SAMN05216215_11099, A0A1H3U517)
  L-glutamate + acetyl-CoA = N-acetyl-L-glutamate + CoA + H(+) [RHEA:24292]
  N(2)-acetyl-L-ornithine + L-glutamate = N-acetyl-L-glutamate + L-ornithine [RHEA:15349]
Step 2 of 4: acetylglutamate kinase (EC 2.7.2.8). Genes: argB (SAMN05216215_11098, A0A1H3U596)
  N-acetyl-L-glutamate + ATP = N-acetyl-L-glutamyl 5-phosphate + ADP [RHEA:14629]
Step 3 of 4: N-acetyl-gamma-glutamyl-phosphate reductase (EC 1.2.1.38). Genes: argC (SAMN05216215_110911, A0A1H3U6Z0)
  N-acetyl-L-glutamate 5-semialdehyde + phosphate + NADP(+) = N-acetyl-L-glutamyl 5-phosphate + NADPH + H(+) [RHEA:21588]
Step 4 of 4: acetylornithine transaminase (EC 2.6.1.11). Genes: argD (SAMN05216215_11097, A0A1H3U4W8)
  N(2)-acetyl-L-ornithine + 2-oxoglutarate = N-acetyl-L-glutamate 5-semialdehyde + L-glutamate [RHEA:18049]

Sub-pathway: carbamoyl phosphate from bicarbonate
Step 1 of 1: carbamoyl-phosphate synthase (glutamine-hydrolyzing) (EC 6.3.5.5). Genes: carA (SAMN05216215_105361, A0A1H3RDB9)
  hydrogencarbonate + L-glutamine + 2 ATP + H2O = carbamoyl phosphate + L-glutamate + 2 ADP + phosphate + 2 H(+) [RHEA:18633]
  L-glutamine + H2O = L-glutamate + NH4(+) [RHEA:15889]
Step 1 of 1: carbamoyl-phosphate synthase (glutamine-hydrolyzing) (EC 6.3.5.5); carbamoyl-phosphate synthase (ammonia) (EC 6.3.4.16). Genes: carB (SAMN05216215_105362, A0A1H3RDE5)
  hydrogencarbonate + L-glutamine + 2 ATP + H2O = carbamoyl phosphate + L-glutamate + 2 ADP + phosphate + 2 H(+) [RHEA:18633]
  hydrogencarbonate + NH4(+) + 2 ATP = carbamoyl phosphate + 2 ADP + phosphate + 2 H(+) [RHEA:18029]

Sub-pathway: L-arginine from L-ornithine and carbamoyl phosphate
Step 2 of 3: argininosuccinate synthase (EC 6.3.4.5). Genes: argG (SAMN05216215_1006100, A0A1H2XJR0)
  L-citrulline + L-aspartate + ATP = 2-(N(omega)-L-arginino)succinate + AMP + diphosphate + H(+) [RHEA:10932]
Step 3 of 3: argininosuccinate lyase (EC 4.3.2.1). Genes: argH (SAMN05216215_105233, A0A1H3R8L5), argH (SAMN05216215_11094, A0A1H3U7H9)
  2-(N(omega)-L-arginino)succinate = fumarate + L-arginine [RHEA:24020]

Not placed at a step:
Other members. Genes: SAMN05216215_1012161 (A0A1H3CUU2), argR (SAMN05216215_11095, A0A1H3U5A9)

Pathway: L-arginine biosynthesis (amino-acid biosynthesis) in Saccharopolyspora shandongensis.
